Clusters of the STRING functional association network
Organism: Paenarthrobacter nicotinovorans

Lipopolysaccharide biosynthesis: GAT88758.1, GAT88761.1, GAT88762.1, GAT88765.1, GAT88767.1
Mannosylation, and Glycosyl transferase family 2: GAT86421.1, GAT86701.1, GAT85479.1, GAT85480.1, GAT85481.1, GAT85483.1, GAT85484.1, GAT86847.1, GAT87328.1, GAT87329.1, GAT87698.1, GAT88084.1, GAT86200.1
Mannosylation, and Polysaccharide deacetylase: GAT86421.1, GAT86701.1, GAT86847.1, GAT87328.1, GAT87329.1, GAT87698.1, GAT86200.1
Mixed, incl. Protein mannosylation, and Pectate lyase superfamily protein: GAT85479.1, GAT85480.1, GAT85481.1, GAT85483.1, GAT85484.1, GAT88084.1
Mixed, incl. Queuosine metabolic process, and DNA glycosylase AlkZ-like: GAT87684.1, GAT87685.1, GAT87686.1, GAT87687.1, GAT87688.1, GAT87689.1, GAT87690.1
Mixed, incl. Organic hydroxy compound biosynthetic process, and Helix_turn_helix ASNC type: GAT86474.1, pdxT, pdxS, GAT87022.1, GAT85548.1, GAT87631.1, GAT88875.1, thiC, thiL, GAT89220.1, GAT89221.1, GAT89236.1, GAT89716.1, GAT89718.1, GAT89719.1, GAT89720.1, GAT89897.1, GAT89898.1, GAT89899.1, GAT89900.1, GAT85860.1, corA, GAT85862.1, GAT85863.1, GAT85864.1, GAT85865.1, rsgA, thiE, GAT85935.1, GAT85936.1, thiG, rsgA-2, GAT86192.1, GAT86193.1, GAT86236.1, GAT86237.1
Organic hydroxy compound biosynthetic process, and RsgA GTPase domain: GAT86474.1, pdxT, pdxS, GAT87022.1, GAT87631.1, thiC, thiL, GAT89220.1, GAT89221.1, GAT89236.1, GAT89897.1, GAT89898.1, GAT89899.1, GAT89900.1, rsgA, thiE, GAT85935.1, GAT85936.1, thiG, rsgA-2
Thiamine diphosphate metabolic process, and RsgA GTPase domain: GAT86474.1, GAT87022.1, GAT87631.1, thiC, thiL, GAT89236.1, rsgA, thiE, GAT85935.1, GAT85936.1, thiG, rsgA-2
Thiamine metabolic process: GAT87022.1, GAT87631.1, thiC, GAT89236.1, thiE
Amine-lyase activity, and AhpD-like: pdxT, pdxS, GAT89897.1, GAT89898.1, GAT89899.1, GAT89900.1
Mixed, incl. Helix_turn_helix ASNC type, and AFG1-like ATPase: GAT85548.1, GAT88875.1, GAT89716.1, GAT89718.1, GAT89719.1, GAT89720.1, GAT85860.1, corA, GAT85862.1, GAT85863.1, GAT85864.1, GAT85865.1, GAT86192.1, GAT86193.1, GAT86236.1, GAT86237.1
Helix_turn_helix ASNC type, and LysE type translocator: GAT85548.1, GAT88875.1, GAT89716.1, GAT89718.1, GAT89719.1, GAT89720.1, GAT85865.1, GAT86192.1, GAT86193.1, GAT86236.1, GAT86237.1
AsnC-type HTH domain: GAT85548.1, GAT88875.1, GAT89719.1, GAT89720.1, GAT85865.1, GAT86237.1
Mixed, incl. AFG1-like ATPase, and AsnC-type HTH domain: GAT85860.1, corA, GAT85862.1, GAT85863.1, GAT85864.1
Amino acid transport, and Bacterial periplasmic substrate-binding proteins: GAT86470.1, GAT86471.1, GAT86472.1, GAT86473.1, GAT86475.1, GAT87385.1, GAT87386.1, GAT87387.1, GAT87388.1, GAT87389.1, GAT87390.1, GAT87391.1, GAT87392.1, GAT87393.1, GAT87394.1, GAT87395.1, GAT87416.1, GAT87417.1, GAT87418.1, GAT87419.1, GAT85577.1, GAT85578.1, GAT85579.1, GAT88465.1, GAT88466.1, GAT88467.1, GAT88845.1, GAT88846.1, GAT88847.1, GAT88953.1, GAT88954.1, GAT88955.1, GAT89398.1, GAT89400.1, GAT89401.1, GAT89431.1, GAT89432.1, GAT89433.1, GAT89434.1, GAT85907.1, GAT85908.1, GAT85909.1, GAT85910.1, GAT85956.1, GAT85957.1, GAT85958.1
Amino acid transport, and Bacterial periplasmic substrate-binding proteins: GAT86470.1, GAT86471.1, GAT86472.1, GAT86473.1, GAT86475.1, GAT87416.1, GAT87417.1, GAT87418.1, GAT87419.1, GAT85577.1, GAT85578.1, GAT85579.1, GAT88465.1, GAT88466.1, GAT88467.1, GAT88845.1, GAT88846.1, GAT88847.1, GAT88953.1, GAT88954.1, GAT88955.1, GAT89398.1, GAT89400.1, GAT89401.1, GAT89431.1, GAT89432.1, GAT89433.1, GAT89434.1, GAT85907.1, GAT85908.1, GAT85909.1, GAT85910.1, GAT85956.1, GAT85957.1, GAT85958.1
Amino acid ABC transporter, permease protein, 3-TM domain, and ABC-type amino acid transporter activity: GAT87416.1, GAT87417.1, GAT87418.1, GAT87419.1, GAT85577.1, GAT85578.1, GAT85579.1, GAT88465.1, GAT88466.1, GAT88467.1, GAT88845.1, GAT88846.1, GAT88847.1, GAT88953.1, GAT88954.1, GAT88955.1, GAT89398.1, GAT89400.1, GAT89401.1, GAT89431.1, GAT89432.1, GAT89433.1, GAT89434.1, GAT85907.1, GAT85908.1, GAT85909.1, GAT85910.1
Amino acid ABC transporter, permease protein, 3-TM domain, and ABC-type amino acid transporter activity: GAT85577.1, GAT85578.1, GAT85579.1, GAT88465.1, GAT88466.1, GAT88467.1, GAT89398.1, GAT89400.1, GAT89401.1, GAT89431.1, GAT89432.1, GAT89433.1, GAT89434.1, GAT85907.1, GAT85908.1, GAT85909.1, GAT85910.1
Mixed, incl. ABC-type amino acid transport system, ATPase component, HisP-type, and Solute-binding protein family 3, conserved site: GAT85577.1, GAT85578.1, GAT85579.1, GAT88465.1, GAT88466.1, GAT88467.1
Amino acid ABC transporter, permease protein, 3-TM domain, and Ligand-gated channel activity: GAT89431.1, GAT89432.1, GAT89433.1, GAT89434.1, GAT85907.1, GAT85908.1, GAT85909.1, GAT85910.1
Amino acid ABC transporter, permease protein, 3-TM domain, and ABC-type amino acid transport system, ATPase component, HisP-type: GAT87416.1, GAT87417.1, GAT87418.1, GAT87419.1, GAT88953.1, GAT88954.1, GAT88955.1
Branched-chain amino acid transport, and Carboxypeptidase-like, regulatory domain superfamily: GAT86470.1, GAT86471.1, GAT86472.1, GAT86473.1, GAT86475.1
Mixed, incl. Luciferase-like domain, and FAD-NAD(P)-binding: GAT87385.1, GAT87386.1, GAT87387.1, GAT87388.1, GAT87389.1, GAT87390.1, GAT87391.1, GAT87392.1, GAT87393.1, GAT87394.1, GAT87395.1
Mixed, incl. Nitrilotriacetate monooxygenase component A/pristinamycin IIA synthase subunit A, and Ligand-gated channel activity: GAT87388.1, GAT87389.1, GAT87390.1, GAT87393.1, GAT87394.1
Tricarboxylic acid cycle, and Branched-chain amino acid biosynthetic process: fumC, GAT86499.1, GAT86500.1, GAT86501.1, GAT86502.1, GAT86663.1, leuA, GAT87344.1, ppc, pckG, GAT87816.1, GAT87817.1, GAT87818.1, GAT87819.1, GAT87820.1, GAT87952.1, GAT87953.1, GAT88156.1, GAT88375.1, glcB, GAT88500.1, GAT88501.1, GAT88502.1, GAT88503.1, GAT88504.1, GAT88688.1, GAT88711.1, GAT88712.1, GAT88713.1, acsA, GAT88842.1, GAT88876.1, GAT88877.1, GAT88900.1, sucD, sucC, leuD, leuC, GAT89128.1, GAT89418.1, GAT89419.1, GAT89420.1, GAT89452.1, GAT89822.1, GAT85900.1, GAT85409.1, mqo, ilvD-2, GAT86217.1, GAT86218.1, ilvC, leuB
Mixed, incl. ABC transporter, lipoprotein release, LolD-like, and Polyamine transport: GAT86534.1, GAT86535.1, GAT86740.1, fbpC, GAT86991.1, GAT86992.1, GAT87227.1, GAT87228.1, GAT87231.1, GAT87297.1, GAT87603.1, GAT87604.1, GAT87605.1, GAT87606.1, GAT87793.1, GAT87998.1, GAT88325.1, potA, GAT88379.1, GAT88381.1, GAT85371.1, GAT85372.1, GAT85373.1, GAT89273.1, GAT86222.1, GAT86223.1
ABC transporter, lipoprotein release, LolD-like, and ABC3 transporter permease protein domain: GAT86534.1, GAT86535.1, GAT86740.1, GAT87227.1, GAT87228.1, GAT87231.1, GAT87793.1, GAT87998.1, GAT88325.1, GAT89273.1, GAT86222.1, GAT86223.1
Tricarboxylic acid cycle, and ICL/PEPM domain: fumC, GAT86499.1, GAT86500.1, GAT86501.1, GAT86502.1, GAT87344.1, ppc, pckG, GAT87816.1, GAT87817.1, GAT87818.1, GAT87819.1, GAT87820.1, GAT87952.1, GAT87953.1, GAT88156.1, GAT88375.1, glcB, GAT88688.1, GAT88711.1, GAT88712.1, GAT88713.1, acsA, GAT88842.1, GAT88876.1, GAT88877.1, sucD, sucC, GAT89128.1, GAT89452.1, GAT89822.1, GAT85900.1, mqo
Mixed, incl. Antibiotic resistance, and NPCBM domain superfamily: GAT86740.1, GAT87231.1, GAT87793.1, GAT88325.1, GAT86222.1, GAT86223.1
Tricarboxylic acid cycle, and ICL/PEPM domain: fumC, GAT86499.1, GAT86500.1, GAT86501.1, GAT86502.1, GAT87344.1, ppc, pckG, GAT87952.1, GAT87953.1, GAT88156.1, GAT88375.1, glcB, GAT88688.1, GAT88711.1, GAT88712.1, GAT88713.1, acsA, GAT88842.1, sucD, sucC, GAT89128.1, GAT89452.1, GAT89822.1, GAT85900.1, mqo
Polyamine transport, and Bacterial extracellular solute-binding protein: fbpC, GAT86991.1, GAT86992.1, potA, GAT88379.1, GAT88381.1
Tricarboxylic acid cycle, and ICL/PEPM domain: GAT86499.1, GAT86500.1, GAT86501.1, GAT86502.1, GAT87344.1, GAT87952.1, GAT87953.1, GAT88156.1, GAT88711.1, GAT88712.1, GAT88713.1, acsA, GAT88842.1, sucD, sucC, GAT89128.1, GAT85900.1
Mixed, incl. Amide transport, and Peptide transmembrane transporter activity: GAT86753.1, GAT86754.1, GAT86755.1, GAT86756.1, GAT87166.1, GAT87167.1, GAT87168.1, GAT87169.1, GAT87465.1, GAT87466.1, GAT87467.1, GAT87715.1, GAT87716.1, GAT87717.1, GAT87718.1, GAT87863.1, GAT87864.1, GAT87865.1, GAT87866.1, GAT87867.1, GAT88265.1, GAT88267.1, GAT88268.1, GAT88269.1, GAT88270.1, GAT88271.1, GAT88494.1, GAT88495.1, GAT88496.1, GAT88497.1, GAT89135.1, GAT89136.1, GAT89137.1, GAT89138.1, GAT89291.1, GAT89292.1, GAT89293.1, GAT89294.1, GAT89295.1, GAT89296.1, GAT85888.1, GAT85890.1, GAT85891.1, GAT85892.1, GAT86000.1, GAT86001.1, GAT86002.1, GAT86003.1, GAT86210.1
Mixed, incl. Peptide transport, and Peptide transmembrane transporter activity: GAT87166.1, GAT87167.1, GAT87168.1, GAT87169.1, GAT87715.1, GAT87716.1, GAT87717.1, GAT87718.1, GAT87863.1, GAT87864.1, GAT87865.1, GAT87866.1, GAT87867.1, GAT88265.1, GAT88267.1, GAT88268.1, GAT88269.1, GAT88494.1, GAT88495.1, GAT88496.1, GAT88497.1, GAT89135.1, GAT89136.1, GAT89137.1, GAT89138.1, GAT89291.1, GAT89292.1, GAT89293.1, GAT89294.1, GAT89295.1, GAT89296.1, GAT85888.1, GAT85890.1, GAT85891.1, GAT85892.1, GAT86000.1, GAT86001.1, GAT86002.1, GAT86003.1, GAT86210.1
Peptide transport, and Peptide transmembrane transporter activity: GAT87166.1, GAT87167.1, GAT87168.1, GAT87169.1, GAT87715.1, GAT87716.1, GAT87717.1, GAT87718.1, GAT88265.1, GAT88267.1, GAT88268.1, GAT88269.1, GAT88494.1, GAT88495.1, GAT88496.1, GAT88497.1, GAT89135.1, GAT89136.1, GAT89137.1, GAT89138.1, GAT89291.1, GAT89292.1, GAT89293.1, GAT89294.1, GAT89295.1, GAT89296.1, GAT85888.1, GAT85890.1, GAT85891.1, GAT85892.1, GAT86210.1
Peptide transport, and Solute-binding protein family 5: GAT87166.1, GAT87167.1, GAT87168.1, GAT87169.1, GAT87715.1, GAT87716.1, GAT87717.1, GAT87718.1, GAT88265.1, GAT88267.1, GAT88268.1, GAT88269.1, GAT88494.1, GAT88495.1, GAT88496.1, GAT88497.1, GAT89291.1, GAT85888.1, GAT85890.1, GAT85891.1, GAT85892.1, GAT86210.1
Mixed, incl. Peptide/nickel binding protein, MppA-type, and Oligopeptide/dipeptide transporter, C-terminal region: GAT87166.1, GAT87167.1, GAT87168.1, GAT87169.1, GAT87715.1, GAT87716.1, GAT87717.1, GAT87718.1, GAT88265.1, GAT88267.1, GAT88268.1, GAT88269.1, GAT89291.1, GAT86210.1
Peptide/nickel binding protein, MppA-type, and Oligopeptide/dipeptide transporter, C-terminal region: GAT88265.1, GAT88267.1, GAT88268.1, GAT88269.1, GAT86210.1
Tricarboxylic acid cycle, and ICL/PEPM domain: GAT86499.1, GAT86500.1, GAT86501.1, GAT86502.1, GAT87344.1, GAT88156.1, GAT88711.1, GAT88712.1, GAT88713.1, sucD, sucC, GAT85900.1
Oligopeptide/dipeptide transporter, C-terminal region, and Peptide/nickel binding protein, MppA-type: GAT87166.1, GAT87167.1, GAT87168.1, GAT87169.1, GAT89291.1
